Organism: Oryza sativa Japonica Group
Source: MapMan bin assignment (MapMan store resource 541)

Genes assigned to this bin (1):
- LOC9272494 (transcription factor MYB80-like)

MapMan bin: Cell wall organisation > sporopollenin > biosynthesis > transcriptional key regulator (MS188)
Identifier: 21.8.1.2
Parent bin: Cell wall organisation > sporopollenin > biosynthesis
